Organism: Jiangella alba. Proteins placed by automatic annotation (unreviewed entries).

Member: D-alanine--D-alanine ligase (EC 6.3.2.4). Genes: ddl (SAMN04488561_0112, A0A1H5C6N1), ddl (SAMN04488561_2135, A0A1H5KL89), ddl (SAMN04488561_4752, A0A1H5PLQ0), ddl (SAMN04488561_7001, A0A1H5PYJ5)
  2 D-alanine + ATP = D-alanyl-D-alanine + ADP + phosphate + H(+) [RHEA:11224]
Member: UDP-N-acetylmuramate dehydrogenase (EC 1.3.1.98). Genes: murB (SAMN04488561_3760, A0A1H5P834)
  UDP-N-acetyl-alpha-D-muramate + NADP(+) = UDP-N-acetyl-3-O-(1-carboxyvinyl)-alpha-D-glucosamine + NADPH + H(+) [RHEA:12248]
Member: glutamate racemase (EC 5.1.1.3). Genes: murI (SAMN04488561_1034, A0A1H5I203)
  L-glutamate = D-glutamate [RHEA:12813]
Member: UDP-N-acetylmuramoyl-L-alanine--D-glutamate ligase (EC 6.3.2.9). Genes: murD (SAMN04488561_0425, A0A1H5DJ62)
  UDP-N-acetyl-alpha-D-muramoyl-L-alanine + D-glutamate + ATP = UDP-N-acetyl-alpha-D-muramoyl-L-alanyl-D-glutamate + ADP + phosphate + H(+) [RHEA:16429]
Member: UDP-N-acetylglucosamine 1-carboxyvinyltransferase (EC 2.5.1.7). Genes: murA (SAMN04488561_6286, A0A1H5PYF3)
  phosphoenolpyruvate + UDP-N-acetyl-alpha-D-glucosamine = UDP-N-acetyl-3-O-(1-carboxyvinyl)-alpha-D-glucosamine + phosphate [RHEA:18681]
Member: UDP-N-acetylmuramate--L-alanine ligase (EC 6.3.2.8). Genes: murC (SAMN04488561_0428, A0A1H5DJE9)
  UDP-N-acetyl-alpha-D-muramate + L-alanine + ATP = UDP-N-acetyl-alpha-D-muramoyl-L-alanine + ADP + phosphate + H(+) [RHEA:23372]
Member: UDP-N-acetylmuramoyl-L-alanyl-D-glutamate--2,6-diaminopimelate ligase (EC 6.3.2.13). Genes: murE (SAMN04488561_0422, A0A1H5DIZ4)
  UDP-N-acetyl-alpha-D-muramoyl-L-alanyl-D-glutamate + meso-2,6-diaminopimelate + ATP = UDP-N-acetyl-alpha-D-muramoyl-L-alanyl-gamma-D-glutamyl-meso-2,6-diaminopimelate + ADP + phosphate + H(+) [RHEA:23676]
Member: UDP-N-acetylmuramoyl-tripeptide--D-alanyl-D-alanine ligase (EC 6.3.2.10). Genes: murF (SAMN04488561_0423, A0A1H5DJ59)
  D-alanyl-D-alanine + UDP-N-acetyl-alpha-D-muramoyl-L-alanyl-gamma-D-glutamyl-meso-2,6-diaminopimelate + ATP = UDP-N-acetyl-alpha-D-muramoyl-L-alanyl-gamma-D-glutamyl-meso-2,6-diaminopimeloyl-D-alanyl-D-alanine + ADP + phosphate + H(+) [RHEA:28374]
Member: phospho-N-acetylmuramoyl-pentapeptide-transferase (EC 2.7.8.13). Genes: mraY (SAMN04488561_0424, A0A1H5DJ19)
  UDP-N-acetyl-alpha-D-muramoyl-L-alanyl-gamma-D-glutamyl-meso-2,6-diaminopimeloyl-D-alanyl-D-alanine + di-trans,octa-cis-undecaprenyl phosphate = di-trans,octa-cis-undecaprenyl diphospho-N-acetyl-alpha-D-muramoyl-L-alanyl-D-glutamyl-meso-2,6-diaminopimeloyl-D-alanyl-D-alanine + UMP [RHEA:28386]
Member: undecaprenyldiphospho-muramoylpentapeptide beta-N-acetylglucosaminyltransferase (EC 2.4.1.227). Genes: murG (SAMN04488561_0427, A0A1H5DJD7)
  di-trans,octa-cis-undecaprenyl diphospho-N-acetyl-alpha-D-muramoyl-L-alanyl-D-glutamyl-meso-2,6-diaminopimeloyl-D-alanyl-D-alanine + UDP-N-acetyl-alpha-D-glucosamine = di-trans,octa-cis-undecaprenyl diphospho-[N-acetyl-alpha-D-glucosaminyl-(1->4)]-N-acetyl-alpha-D-muramoyl-L-alanyl-D-glutamyl-meso-2,6-diaminopimeloyl-D-alanyl-D-alanine + UDP + H(+) [RHEA:31227]
Other members. Genes: SAMN04488561_5304 (A0A1H5PQS1), SAMN04488561_5057 (A0A1H5PRV4), SAMN04488561_6075 (A0A1H5PVG5)

Pathway: peptidoglycan biosynthesis (cell wall biogenesis) in Jiangella alba.
